MapMan bin: RNA biosynthesis > transcriptional regulation > B3  transcription factor superfamily
Species: Vaccinium macrocarpon
Database: MapMan bin assignment (PLAZA 5.0)
Identifier: 15.5.5
Parent bin: RNA biosynthesis > transcriptional regulation
Child terms with annotated genes: RNA biosynthesis > transcriptional regulation > B3  transcription factor superfamily > transcription factor (ARF) (21); RNA biosynthesis > transcriptional regulation > B3  transcription factor superfamily > transcription factor (REM) (19); RNA biosynthesis > transcriptional regulation > B3  transcription factor superfamily > transcription factor (RAV/NGATHA) (7); RNA biosynthesis > transcriptional regulation > B3  transcription factor superfamily > transcription factor (LAV-VAL) (4)

RNA biosynthesis > transcriptional regulation > B3  transcription factor superfamily > transcription factor (ARF) (21):
vmacro00786, vmacro01681, vmacro03185, vmacro03202, vmacro03429, vmacro07068, vmacro08716, vmacro11538, vmacro11540, vmacro11541, vmacro12665, vmacro14962, vmacro15937, vmacro16752, vmacro17101, vmacro18485, vmacro19170, vmacro20420, vmacro20789, vmacro21712, vmacro23410

RNA biosynthesis > transcriptional regulation > B3  transcription factor superfamily > transcription factor (REM) (19):
vmacro02164, vmacro02165, vmacro02193, vmacro02194, vmacro02195, vmacro02196, vmacro02197, vmacro02198, vmacro02199, vmacro04456, vmacro05331, vmacro14653, vmacro15069, vmacro17047, vmacro19495, vmacro19496, vmacro19497, vmacro21581, vmacro21582

RNA biosynthesis > transcriptional regulation > B3  transcription factor superfamily > transcription factor (RAV/NGATHA) (7):
- vmacro07431
- vmacro10531
- vmacro20641
- vmacro22915
- vmacro22491
- vmacro11477
- vmacro20428

RNA biosynthesis > transcriptional regulation > B3  transcription factor superfamily > transcription factor (LAV-VAL) (4):
vmacro03826, vmacro08937, vmacro15869, vmacro14639
